Dimethylallyl diphosphate biosynthesis in Talaromyces marneffei ATCC 18224

Class: Isoprenoid biosynthesis. Proteins placed by automatic annotation (unreviewed entries).

Sub-pathway: dimethylallyl diphosphate from isopentenyl diphosphate
Step 1 of 1: isopentenyl-diphosphate Delta-isomerase (EC 5.3.3.2). Genes: PMAA_052730 (B6QNH5)
  isopentenyl diphosphate = dimethylallyl diphosphate [RHEA:23284]
